Organism: Gossypium hirsutum
Source: MapMan bin assignment (PLAZA 5.0)

Genes assigned to this bin (8):
Gohir.A06G060100, Gohir.A07G003000, Gohir.A08G240550, Gohir.A13G197000, Gohir.D06G058300, Gohir.D07G003300, Gohir.D08G261200, Gohir.D13G202300

MapMan bin: Lipid metabolism > fatty acid biosynthesis > plastidial fatty acid synthase (ptFAS) system > termination of fatty acid chains > palmitoyl-ACP thioesterase (FATB)
Identifier: 5.1.4.7.2
Parent bin: Lipid metabolism > fatty acid biosynthesis > plastidial fatty acid synthase (ptFAS) system > termination of fatty acid chains
